One subsystem of Gut microbiome atlas model msp_0406, a genome-scale metabolic model of unclassified Veillonellaceae (metagenomic species pangenome msp_0406): 3 reactions.
The model file names no subsystems; reactions are grouped by the subsystem or pathway that their identifiers have in BiGG, VMH, KEGG or MetaCyc, so a group may be only a fragment of its pathway.

1. phenylacrylic acid decarboxylase, EC 4.1.1.-
   H+ + 4-Coumarate => CO2 + 4-Vinylphenol  (cytosol)

2. rxn02415, EC 4.1.1.-
   H+ + Caffeate => CO2 + 3,4-Dihydroxystyrene  (cytosol)

3. S-adenosyl-L-methionine:caffeoyl-CoA 3-O-methyltransferase, EC 2.1.1.104
   S-Adenosyl-L-methionine + 5-Hydroxyferuloyl-CoA <=> S-Adenosyl-homocysteine + H+ + Sinapoyl-CoA  (cytosol)

Subsystem: Phenylpropanoid biosynthesis